Organism: Prunella himalayana. Proteins placed by automatic annotation (unreviewed entries).

Sub-pathway: L-homocysteine from S-adenosyl-L-homocysteine
Step 1 of 1: adenosylhomocysteinase (EC 3.13.2.1). Genes: Ahcyb (PRUHIM_R04036, A0A7K5R8E5)
  S-adenosyl-L-homocysteine + H2O = L-homocysteine + adenosine [RHEA:21708]

Pathway: L-homocysteine biosynthesis (amino-acid biosynthesis) in Prunella himalayana.
